A KEGG organism pathway
Organism: Pomacea canaliculata (golden apple snail) (Eukaryotes > Animals > other Protostomes > Mollusks)
The steps and any description are KEGG's general ones. This genome's genes are matched to them by orthology.

## Reaction sequence 1 (genes listed for only part of it)
1) L-Aspartate => Iminoaspartate. L-Aspartate + NAD+ <=> Iminoaspartate + NADH + H+ (R07410, EC 1.4.1.21). Catalysed by aspartate dehydrogenase: 112562160. Alternatively: L-Aspartate + NADP+ <=> Iminoaspartate + NADPH + H+ (R07407, EC 1.4.1.21). Catalysed by aspartate dehydrogenase: 112562160.
2) Iminoaspartate => Quinolinate. Reaction R04292. No gene is listed for this step.
3) Quinolinate => Nicotinate D-ribonucleotide. Nicotinate D-ribonucleotide + Diphosphate + CO2 <=> Quinolinate + 5-Phospho-alpha-D-ribose 1-diphosphate (R03348, EC 2.4.2.19). Catalysed by nicotinate-nucleotide pyrophosphorylase (carboxylating): 112562874.
4) Nicotinate D-ribonucleotide <=> Deamino-NAD+. ATP + Nicotinate D-ribonucleotide <=> Diphosphate + Deamino-NAD+ (R03005, EC 2.7.7.1, 2.7.7.18). Catalysed by nicotinamide mononucleotide adenylyltransferase: 112564609.
5) Deamino-NAD+ => NAD+. ATP + Deamino-NAD+ + L-Glutamine + H2O <=> AMP + Diphosphate + NAD+ + L-Glutamate (R00257, EC 6.3.5.1). Catalysed by NAD+ synthase (glutamine-hydrolysing): 112565583.

## Further reactions
  Nicotinate D-ribonucleotide <=> Nicotinate. Nicotinate D-ribonucleotide + Diphosphate + ADP + Orthophosphate <=> Nicotinate + 5-Phospho-alpha-D-ribose 1-diphosphate + ATP + H2O + H+ (R01724, EC 6.3.4.21). Catalysed by nicotinate phosphoribosyltransferase: 112562254.
  Nicotinate D-ribonucleotide => Nicotinate D-ribonucleoside. Nicotinate D-ribonucleotide + H2O <=> Nicotinate D-ribonucleoside + Orthophosphate (R03346, EC 3.1.3.5). Catalysed by 5'-nucleotidase: 112576917, 112564399, 112563728, 112557428, 112577067; 5'-nucleotidase: 112565829, 112565830, 112566051, 112565820.
  Nicotinate D-ribonucleoside <=> Nicotinate. Nicotinate D-ribonucleoside + Orthophosphate <=> Nicotinate + alpha-D-Ribose 1-phosphate + H+ (R02295, EC 2.4.2.1). Catalysed by purine-nucleoside phosphorylase: 112571359, 112577150.
  Nicotinate D-ribonucleoside => Nicotinate D-ribonucleotide. Nicotinate D-ribonucleotide + ADP <=> Nicotinate D-ribonucleoside + ATP (R03347, EC 2.7.1.173). Catalysed by nicotinamide/nicotinate riboside kinase: 112553532.
  Deamino-NAD+ => Nicotinate D-ribonucleotide. Deamino-NAD+ + H2O <=> AMP + Nicotinate D-ribonucleotide (R03004, EC 3.6.1.22). Catalysed by NAD+ diphosphatase: 112553624.
  NAD+ => Nicotinamide. NAD+ + H2O <=> Nicotinamide + ADP-ribose (R00102, EC 3.2.2.6). Catalysed by ADP-ribosyl cyclase 1: 112555871; ADP-ribosyl cyclase 2: 112555726, 112555169; NAD(+) hydrolase SARM1: 112561728, 112561732.
  NAD+ => Nicotinamide D-ribonucleotide. NAD+ + H2O <=> AMP + Nicotinamide D-ribonucleotide (R00103, EC 3.6.1.22). Catalysed by NAD+ diphosphatase: 112553624.
  Nicotinamide D-ribonucleotide <=> NAD+. ATP + Nicotinamide D-ribonucleotide <=> Diphosphate + NAD+ (R00137, EC 2.7.7.1, 2.7.7.18). Catalysed by nicotinamide mononucleotide adenylyltransferase: 112564609.
  NAD+ => NADP+. ATP + NAD+ <=> ADP + NADP+ (R00104, EC 2.7.1.23). Catalysed by NAD+ kinase: 112574607, 112557195.
  NADP+ => Nicotinamide. NADP+ + Nicotinate <=> Nicotinamide + Nicotinic acid adenine dinucleotide phosphate (R00119, EC 2.4.99.20). Catalysed by ADP-ribosyl cyclase 1: 112555871; ADP-ribosyl cyclase 2: 112555726, 112555169.
  NAD+ => Nicotinamide. NAD+ + Histone N6-acetyl-L-lysine + H2O <=> Nicotinamide + Histone-L-lysine + O-Acetyl-ADP-ribose + H+ (R10633, EC 2.3.1.286). Catalysed by NAD-dependent protein deacetylase sirtuin 1: 112561600; NAD-dependent protein deacetylase sirtuin 2: 112570094; NAD-dependent protein deacetylase/lipoamidase sirtuin 4: 112563206; NAD-dependent protein deacetylase sirtuin 5: 112577137; NAD-dependent protein deacetylase sirtuin 6: 112554293.
  NAD+ => Nicotinamide. NAD+ + Protein N6-acetyl-L-lysine + H2O <=> Nicotinamide + Protein lysine + O-Acetyl-ADP-ribose + H+ (R10634, EC 2.3.1.286). Catalysed by NAD-dependent protein deacetylase sirtuin 1: 112561600; NAD-dependent protein deacetylase sirtuin 2: 112570094; NAD-dependent protein deacetylase/lipoamidase sirtuin 4: 112563206; NAD-dependent protein deacetylase sirtuin 5: 112577137; NAD-dependent protein deacetylase sirtuin 6: 112554293.
  NAD+ <=> NADP+. NADPH + NAD+ + H+ <=> NADP+ + NADH + H+ (R13176, EC 7.1.1.1). Catalysed by proton-translocating NAD(P)+ transhydrogenase: 112561230.
  Nicotinamide D-ribonucleotide <=> Nicotinamide. Nicotinamide D-ribonucleotide + Diphosphate <=> Nicotinamide + 5-Phospho-alpha-D-ribose 1-diphosphate (R01271, EC 2.4.2.12). Catalysed by nicotinamide phosphoribosyltransferase: 112571701.
  Nicotinamide D-ribonucleotide => Nicotinamide-beta-riboside. Nicotinamide D-ribonucleotide + H2O <=> Nicotinamide-beta-riboside + Orthophosphate (R02323, EC 3.1.3.5). Catalysed by 5'-nucleotidase: 112576917, 112564399, 112563728, 112557428, 112577067; 5'-nucleotidase: 112565829, 112565830, 112566051, 112565820.
  Nicotinamide-beta-riboside <=> Nicotinamide. Nicotinamide-beta-riboside + Orthophosphate <=> Nicotinamide + alpha-D-Ribose 1-phosphate (R02294, EC 2.4.2.1). Catalysed by purine-nucleoside phosphorylase: 112571359, 112577150.
  Nicotinamide-beta-riboside => Nicotinamide D-ribonucleotide. ATP + Nicotinamide-beta-riboside <=> ADP + Nicotinamide D-ribonucleotide (R02324, EC 2.7.1.22). Catalysed by nicotinamide/nicotinate riboside kinase: 112553532.

The pathway described above: Nicotinate and nicotinamide metabolism - Pomacea canaliculata (golden apple snail)
KEGG pathway pcan00760
Class: Metabolism > Metabolism of cofactors and vitamins

## Modules complete in this genome
  NAD biosynthesis, tryptophan => quinolinate => NAD (M00912)
